Organism: Aureibacillus halotolerans. Proteins placed by automatic annotation (unreviewed entries).

Sub-pathway: CoA from (R)-pantothenate
Step 1 of 5: pantothenate kinase (EC 2.7.1.33). Genes: coaX (EV213_12512, A0A4R6TTW0)
  (R)-pantothenate + ATP = (R)-4'-phosphopantothenate + ADP + H(+) [RHEA:16373]
Step 3 of 5: phosphopantothenoylcysteine decarboxylase (EC 4.1.1.36); phosphopantothenate--cysteine ligase (CTP) (EC 6.3.2.5). Genes: coaBC (EV213_102401, A0A4V3D625)
  N-[(R)-4-phosphopantothenoyl]-L-cysteine + H(+) = (R)-4'-phosphopantetheine + CO2 [RHEA:16793]
  (R)-4'-phosphopantothenate + L-cysteine + CTP = N-[(R)-4-phosphopantothenoyl]-L-cysteine + CMP + diphosphate + H(+) [RHEA:19397]
Step 4 of 5: pantetheine-phosphate adenylyltransferase (EC 2.7.7.3). Genes: coaD (EV213_102338, A0A4R6U911)
  (R)-4'-phosphopantetheine + ATP + H(+) = 3'-dephospho-CoA + diphosphate [RHEA:19801]
Step 5 of 5: dephospho-CoA kinase (EC 2.7.1.24). Genes: coaE (EV213_10898, A0A4R6TZS8)
  3'-dephospho-CoA + ATP = ADP + CoA + H(+) [RHEA:18245]

Pathway: coenzyme A biosynthesis (cofactor biosynthesis) in Aureibacillus halotolerans.
